Quorum sensing - Shewanella sediminis
KEGG pathway sse02024
Organism: Shewanella sediminis (Prokaryotes > Bacteria > other Gammaproteobacteria > Shewanella)
Derived from the reference map by orthology, which does not show that the pathway is active here.
Class: Cellular Processes > Cellular community - prokaryotes

Interactions and regulation (reference wiring, genes placed by orthology):
- Key: -> activation, -| inhibition, => induced expression, =| repressed expression, --- binding, -+- dissociation, ..> indirect effect, -/- lost interaction, ... state change.
- Ssed_3432 [luxS] is linked to R-THMF (relation type not given)

Genes:
- Ssed_3432: S-ribosylhomocysteine lyase [K07173; EC 4.4.1.21]
- Ssed_0797: RNA chaperone Hfq [K03666]
- Ssed_1686: Anthranilate synthase [K01657; EC 4.1.3.27]
- Ssed_1685: glutamine amidotransferase of anthranilate synthase [K01658; EC 4.1.3.27]
- Ssed_0937: 3-deoxy-7-phosphoheptulonate synthase [K01626; EC 2.5.1.54]
- Ssed_1163: 3-deoxy-7-phosphoheptulonate synthase [K01626; EC 2.5.1.54]
- Ssed_1869: 3-deoxy-7-phosphoheptulonate synthase [K01626; EC 2.5.1.54]
- Ssed_3133: putative branched-chain amino acid ABC transporter [K01999]
- Ssed_3135: inner-membrane translocator [K01997]
- Ssed_3134: inner-membrane translocator [K01998]
- Ssed_3137: ABC transporter-related protein [K01995]
- Ssed_3132: ABC transporter-related protein [K01996]
- Ssed_2342: putative outer membrane adhesin like proteiin [K20276]
- Ssed_0331: AMP-dependent synthetase and ligase [K01897; EC 6.2.1.3]
- Ssed_1667: long-chain-fatty-acid--CoA ligase [K01897; EC 6.2.1.3]
- Ssed_2263: AMP-dependent synthetase and ligase [K01897; EC 6.2.1.3]
- Ssed_2523: AMP-dependent synthetase and ligase [K01897; EC 6.2.1.3]
- Ssed_3136: AMP-dependent synthetase and ligase [K01897; EC 6.2.1.3]
- Ssed_3695: AMP-dependent synthetase and ligase [K01897; EC 6.2.1.3]
- Ssed_4459: AMP-dependent synthetase and ligase [K01897; EC 6.2.1.3]
- Ssed_3873: transcriptional regulator, Crp/Fnr family [K10914]
- Ssed_1603: GTP cyclohydrolase II [K01497; EC 3.5.4.25]
- Ssed_1273: Diaminohydroxyphosphoribosylaminopyrimidine deaminase [K11752; EC 3.5.4.26, 1.1.1.193]
- Ssed_1977: RND efflux system, outer membrane lipoprotein, NodT family protein [K18139]
- Ssed_2283: outer membrane efflux protein [K18139]
- Ssed_1675: oligopeptide-binding protein OppA [K02035]
- Ssed_1676: ABC-type dipeptide/oligopeptide/nickel transporter, permease component [K02033]
- Ssed_1677: oligopeptide transport system permease protein OppC [K02034]
- Ssed_1678: oligopeptide transport ATP-binding protein OppD [K02031]
- Ssed_1679: putative dipeptide ABC transporter [K02032]
- Ssed_0002: 60 kDa inner membrane insertion protein [K03217]
- Ssed_1611: peptidase S8 and S53, subtilisin, kexin, sedolisin [K14645; EC 3.4.21.-]
- Ssed_4330: preprotein translocase, SecE subunit [K03073]
- Ssed_3392: preprotein translocase, SecG subunit [K03075]
- Ssed_4298: preprotein translocase, SecY subunit [K03076]
- Ssed_2891: preprotein translocase, YajC subunit [K03210]
- Ssed_0418: preprotein translocase, SecA subunit [K03070; EC 7.4.2.8]
- Ssed_0219: signal recognition particle-docking protein FtsY [K03110]
- Ssed_4468: protein-export protein SecB [K03071]
- Ssed_1158: signal recognition particle protein [K03106; EC 3.6.5.4]
